L-histidine biosynthesis in Alteribacter keqinensis

Class: Amino-acid biosynthesis. Proteins placed by automatic annotation (unreviewed entries).

Sub-pathway: L-histidine from 5-phospho-alpha-D-ribose 1-diphosphate
Step 1 of 9: ATP phosphoribosyltransferase (EC 2.4.2.17). Genes: hisG (EBO34_12360, A0A3M7TR56)
  1-(5-phospho-beta-D-ribosyl)-ATP + diphosphate = 5-phospho-alpha-D-ribose 1-diphosphate + ATP [RHEA:18473]
Step 3 of 9: phosphoribosyl-AMP cyclohydrolase (EC 3.5.4.19); phosphoribosyl-ATP diphosphatase (EC 3.6.1.31). Genes: hisI (EBO34_12330, A0A3M7TS15)
  1-(5-phospho-beta-D-ribosyl)-5'-AMP + H2O = 1-(5-phospho-beta-D-ribosyl)-5-[(5-phospho-beta-D-ribosylamino)methylideneamino]imidazole-4-carboxamide [RHEA:20049]
  1-(5-phospho-beta-D-ribosyl)-ATP + H2O = 1-(5-phospho-beta-D-ribosyl)-5'-AMP + diphosphate + H(+) [RHEA:22828]
Step 4 of 9: 1-(5-phosphoribosyl)-5-[(5-phosphoribosylamino)methylideneamino]imidazole-4-carboxamide isomerase (EC 5.3.1.16). Genes: hisA (EBO34_12340, A0A3M7TPF4)
  1-(5-phospho-beta-D-ribosyl)-5-[(5-phospho-beta-D-ribosylamino)methylideneamino]imidazole-4-carboxamide = 5-[(5-phospho-1-deoxy-D-ribulos-1-ylimino)methylamino]-1-(5-phospho-beta-D-ribosyl)imidazole-4-carboxamide [RHEA:15469]
Step 5 of 9: imidazole glycerol-phosphate synthase (EC 4.3.2.10). Genes: hisF (EBO34_12335, A0A3M7TT42)
  5-[(5-phospho-1-deoxy-D-ribulos-1-ylimino)methylamino]-1-(5-phospho-beta-D-ribosyl)imidazole-4-carboxamide + L-glutamine = D-erythro-1-(imidazol-4-yl)glycerol 3-phosphate + 5-amino-1-(5-phospho-beta-D-ribosyl)imidazole-4-carboxamide + L-glutamate + H(+) [RHEA:24793]
Step 5 of 9: imidazole glycerol-phosphate synthase (EC 4.3.2.10); glutaminase (EC 3.5.1.2). Genes: hisH (EBO34_12345, A0A3M7TPZ2)
  5-[(5-phospho-1-deoxy-D-ribulos-1-ylimino)methylamino]-1-(5-phospho-beta-D-ribosyl)imidazole-4-carboxamide + L-glutamine = D-erythro-1-(imidazol-4-yl)glycerol 3-phosphate + 5-amino-1-(5-phospho-beta-D-ribosyl)imidazole-4-carboxamide + L-glutamate + H(+) [RHEA:24793]
  L-glutamine + H2O = L-glutamate + NH4(+) [RHEA:15889]
Step 6 of 9: imidazoleglycerol-phosphate dehydratase (EC 4.2.1.19). Genes: hisB (EBO34_12350, A0A3M7TPF5)
  D-erythro-1-(imidazol-4-yl)glycerol 3-phosphate = 3-(imidazol-4-yl)-2-oxopropyl phosphate + H2O [RHEA:11040]
Step 7 of 9: histidinol-phosphate transaminase (EC 2.6.1.9). Genes: hisC (EBO34_04155, A0A3M7TW69)
  L-histidinol phosphate + 2-oxoglutarate = 3-(imidazol-4-yl)-2-oxopropyl phosphate + L-glutamate [RHEA:23744]
Step 8 of 9: histidinol-phosphatase (EC 3.1.3.15). Genes: EBO34_03880 (A0A3M7TUH6), hisJ (EBO34_10680, A0A3M7U037)
  L-histidinol phosphate + H2O = L-histidinol + phosphate [RHEA:14465]
Step 9 of 9: histidinol dehydrogenase (EC 1.1.1.23). Genes: hisD (EBO34_12355, A0A3M7TQH7)
  L-histidinol + 2 NAD(+) + H2O = L-histidine + 2 NADH + 3 H(+) [RHEA:20641]

Not placed at a step:
Other members. Genes: hisZ (EBO34_12365, A0A3M7TPP4)
